Phosphatidylethanolamine biosynthesis in Pseudomonas poae

Class: Phospholipid metabolism. Proteins placed by automatic annotation (unreviewed entries).

Sub-pathway: phosphatidylethanolamine from CDP-diacylglycerol
Step 2 of 2: phosphatidylserine decarboxylase (EC 4.1.1.65). Genes: psd (CQZ99_02210, A0A2S9EZ00)
  a 1,2-diacyl-sn-glycero-3-phospho-L-serine + H(+) = a 1,2-diacyl-sn-glycero-3-phosphoethanolamine + CO2 [RHEA:20828]
